Sec pathway in Propioniciclava coleopterorum HDW11

Genome GCF_011393335.1 (Actinomycetota); 6 of 9 orthologous groups present.

- SecA, Preprotein translocase subunit SecA (COG0653): G7070_RS14555 (WP_166235351.1, 886 aa)
- SecE, Preprotein translocase subunit SecE (COG0690): G7070_RS03120 (WP_166231903.1, 164 aa)
- SecY, Preprotein translocase subunit SecY (COG0201): G7070_RS02860 (WP_166231827.1, 445 aa)
- Srp, Signal recognition particle GTPase Srp/Ffh (COG0541): G7070_RS13785 (WP_166234209.1, 516 aa)
- FtsY, Signal recognition particle GTPase FtsY (COG0552): G7070_RS13775 (WP_166234207.1, 386 aa)
- YidC, Membrane protein insertase Oxa1/YidC/SpoIIIJ (COG0706): G7070_RS07495 (WP_166233224.1, 439 aa)
Not found in this genome: SecB (COG1952), SecG (COG1314), Oxa1 (COG1422)
